Pathway: Vancomycin resistance - Thalassobellus suaedae
KEGG pathway tsx01502
Organism: Thalassobellus suaedae (Prokaryotes > Bacteria > Bacteroidota > Thalassobellus)
Projected from a reference pathway through KEGG orthologs, so not all of it need apply to this organism.
Only part of this genome's gene assignments is listed here.
Class: Human Diseases > Drug resistance: antimicrobial

Vancomycin (VCM) is a glycopeptide antibiotic agent that inhibits the synthesis of peptidolgycan in the production of bacterial cell walls. It is active in most Gram-positive bacteria and acts by binding to the D-Ala-D-Ala C-terminus of pentapeptide, thus blocking the addition of subunits to the peptidoglycan backbone. The resistance to VCM was first described among enterococci in the late 1980s in Europe. Subsequently, vancomycin-resistant enteococci (VRE) have been observed in many countries. The genes encoding resistance are carried on plasmids that can tranfer themselves from cell to cell and on tranponsons that can jump from plamids to the chromosome. Up to now, at least six resistance operon types are characterized, namely VanA, VanB, VanC, VanD, VanE and VanG. The VanA and VanB operons are detected on plasmids or in the chromosome, whereas the rest are found in the chromosome. In addition, Streptomyces, which is non-pathogenic, non-glycopeptide-producing actinomycete, also shows high-level resistance to VCM. In Streptomyces, novel genes (vanK and vanJ) are characterized with no counterparts found in the resistance clusters of pathogenic bacteria. The expression of vancomycin resistance pathway is induced by the VanS-VanR two component system, and D-Ala-D-Lac or D-Ala-D-Ser dipsipeptides are formed in place of D-Ala-D-Ala dipeptide. Thus, VCM cannot bind to pentadepsipeptide[D-Lac] or pentadepsipeptide[D-Ser]. The D-Ala-D-Lac variation shows high levels of resistance to VCM, especially in VanA type, wheras the D-Ala-D-Ser variation shows low levels of resistance. The modified pepidoglycan can interact with cross-linking enzymes (PBPs), thus cell wall is successfully formed.

Genes:
mraY (RHP49_10260): (GenBank) phospho-N-acetylmuramoyl-pentapeptide-transferase [K01000; EC 2.7.8.13]
alr (RHP49_07510): (GenBank) alanine racemase [K01775; EC 5.1.1.1]
RHP49_03505: D-alanine--D-alanine ligase [K01921; EC 6.3.2.4]
murF (RHP49_04165): (GenBank) UDP-N-acetylmuramoyl-tripeptide--D-alanyl-D-alanine ligase [K01929; EC 6.3.2.10]
murG (RHP49_10275): (GenBank) undecaprenyldiphospho-muramoylpentapeptide beta-N-acetylglucosaminyltransferase [K02563; EC 2.4.1.227]
RHP49_11770: M15 family metallopeptidase [K08641; EC 3.4.13.22]
